A KEGG organism pathway
Organism: Caretta caretta (Loggerhead turtle) (Eukaryotes > Animals > Reptiles > Testudines)
Derived from the reference map by orthology, which does not show that the pathway is active here.

Interactions and regulation (reference wiring, genes placed by orthology)
* Erastin inhibits SLC3A2.
* Sorafenib (USAN/INN) inhibits SLC3A2.
* L-Glutamate inhibits SLC3A2.
* Sulfasalazine (USP/INN) inhibits SLC3A2.
* RSL3 inhibits GPX4.
* Fe3+ binds 125642807 [TF].
* 125642807 [TF] binds TFRC.
* TFRC binds 125642807 [TF].
* PCBP2 binds Fe2+.
* VDAC2/VDAC3 indirectly activates Hydroxyl radical/Hydrogen peroxide.
* CYBB indirectly activates Hydroxyl radical/Hydrogen peroxide.
* Fe3+ binds FTL group (FTL, FTH1, 125620599 [FTH1], 125620600 [FTH1], 125620601 [FTH1], 125620602 [FTH1], 125620603 [FTH1], 125620604 [FTH1], 125620605 [FTH1], 125620607 [FTH1], 125620608 [FTH1], 125620609 [FTH1], 125635694 [FTH1], 125638722 [FTH1], 125639468 [FTH1], 125641850 [FTH1]).
* NCOA4 binds FTL group.

Genes
* HMOX1 (125628028): heme oxygenase 1 isoform X1 [K00510; EC 1.14.14.18]
* 125620599: ferritin heavy chain A-like [K00522; EC 1.16.3.1]
* 125620600: ferritin heavy chain A-like [K00522; EC 1.16.3.1]
* 125620601: ferritin heavy chain A-like [K00522; EC 1.16.3.1]
* 125620602: ferritin heavy chain A isoform X1 [K00522; EC 1.16.3.1]
* 125620603: ferritin heavy chain A-like [K00522; EC 1.16.3.1]
* 125620604: ferritin heavy chain A-like [K00522; EC 1.16.3.1]
* 125620605: ferritin heavy chain A-like [K00522; EC 1.16.3.1]
* 125620607: ferritin heavy chain A-like [K00522; EC 1.16.3.1]
* 125620608: ferritin heavy chain A-like [K00522; EC 1.16.3.1]
* 125620609: ferritin heavy chain A-like [K00522; EC 1.16.3.1]
* FTL (125628151): ferritin light chain [K00522; EC 1.16.3.1]
* 125635694: ferritin heavy chain-like [K00522; EC 1.16.3.1]
* FTH1 (125637826): ferritin heavy chain [K00522; EC 1.16.3.1]
* 125638722: ferritin heavy chain-like [K00522; EC 1.16.3.1]
* 125639468: LOW QUALITY PROTEIN: ferritin heavy chain-like [K00522; EC 1.16.3.1]
* 125641850: ferritin heavy chain-like [K00522; EC 1.16.3.1]
* 125628678: uncharacterized protein LOC125628678 [K00657; EC 2.3.1.57]
* 125628682: thialysine N-epsilon-acetyltransferase-like isoform X1 [K00657; EC 2.3.1.57]
* 125628692: thialysine N-epsilon-acetyltransferase-like isoform X1 [K00657; EC 2.3.1.57]
* 125628697: thialysine N-epsilon-acetyltransferase-like [K00657; EC 2.3.1.57]
* 125628712: thialysine N-epsilon-acetyltransferase-like [K00657; EC 2.3.1.57]
* SAT1 (125642181): diamine acetyltransferase 1 [K00657; EC 2.3.1.57]
* SATL1 (125642841): spermidine/spermine N(1)-acetyltransferase-like protein 1 [K00657; EC 2.3.1.57]
* ACSL1 (125635799): long-chain-fatty-acid--CoA ligase 1 isoform X1 [K01897; EC 6.2.1.3]
* ACSL5 (125639968): long-chain-fatty-acid--CoA ligase 5 isoform X1 [K01897; EC 6.2.1.3]
* ACSL6 (125641207): long-chain-fatty-acid--CoA ligase 6 isoform X1 [K01897; EC 6.2.1.3]
* ACSL3 (125642286): fatty acid CoA ligase Acsl3 [K01897; EC 6.2.1.3]
* ACSL4 (125643170): long-chain-fatty-acid--CoA ligase 4 isoform X1 [K01897; EC 6.2.1.3]
* TP53 (125628652): cellular tumor antigen p53 [K04451]
* GPX4 (125627096): phospholipid hydroperoxide glutathione peroxidase [K05361; EC 1.11.1.12]
* PRNP (125626474): major prion protein homolog isoform X1 [K05634]
* TFRC (125642602): transferrin receptor protein 1 isoform X1 [K06503]
* SLC3A2 (125640624): 4F2 cell-surface antigen heavy chain [K06519]
* ATG7 (125639551): ubiquitin-like modifier-activating enzyme ATG7 isoform X1 [K08337]
* ATG5 (125634325): autophagy-related protein 5 [K08339]
* NCOA4 (125640263): nuclear receptor coactivator 4 [K09289]
* STEAP3 (125644732): metalloreductase STEAP3 [K10142; EC 1.16.1.-]
* MAP1LC3A (125622089): microtubule-associated protein 1 light chain [K10435]
* 125627615: microtubule-associated protein 1 light chain [K10435]
* MAP1LC3C (125634959): microtubule-associated protein 1 light chain [K10435]
* MAP1LC3B (125645338): microtubule-associated protein 1 light chain [K10435]
* GCLC (125634473): glutamate--cysteine ligase catalytic subunit isoform X1 [K11204; EC 6.3.2.2]
* GCLM (125641779): glutamate--cysteine ligase regulatory subunit [K11205]
* PCBP2 (125627599): poly(rC)-binding protein 2 [K13162]
* LPCAT3 (125622681): lysophospholipid acyltransferase 5 isoform X1 [K13515; EC 2.3.1.23, 2.3.1.-]
* CP (125642492): ceruloplasmin isoform X1 [K13624; EC 1.16.3.1]
* 125631012: solute carrier family 40 (iron-regulated transporter), member 1 [K14685]
* SLC40A1 (125645066): solute carrier family 40 (iron-regulated transporter), member 1 [K14685]
* SLC39A8 (125635372): solute carrier family 39 (zinc transporter), member 8 [K14714]
* SLC39A14 (125626381): solute carrier family 39 (zinc transporter), member 14 [K14720]
* 125642807: ovotransferrin-like [K14736]
* VDAC2 (125639607): voltage-dependent anion-selective channel protein 2 isoform X1 [K15040]
* VDAC3 (125626302): voltage-dependent anion-selective channel protein 3 isoform X1 [K15041]
* SLC11A2 (125627660): natural resistance-associated macrophage protein 2 [K21398]
* CYBB (125642567): NADPH oxidase 2 [K21421; EC 1.-.-.-]
* GSS (125622156): glutathione synthetase [K21456; EC 6.3.2.3]

This pathway is Ferroptosis - Caretta caretta (Loggerhead turtle).
KEGG pathway ccay04216
Class: Cellular Processes > Cell growth and death

Ferroptosis is a regulated form of cell death and characterized by a production of reactive oxygen species (ROS) from accumulated iron and lipid peroxidation. It can be induced by experimental compounds (e.g.,erastin, RSL3) or clinical drugs(e.g., sulfasalazine, sorafenib) in cancer cell and certain normal cells. It is involved in multiple physiological and pathological processes, such as cancer cell death, neurodegenerative disease, tissue damage and acute renal failure.
